# Protein homeostasis > ubiquitin-proteasome system > membrane-associated protein degradation > ER-associated protein degradation (ERAD) > HRD1 E3 ubiquitin ligase complex > E3 ubiquitin ligase component HRD1

Organism: Micromonas commoda
Source: MapMan bin assignment (PLAZA 5.0)

Genes assigned to this bin (1):
- MCO15G602

Identifier: 19.2.4.2.1.1
Parent bin: Protein homeostasis > ubiquitin-proteasome system > membrane-associated protein degradation > ER-associated protein degradation (ERAD) > HRD1 E3 ubiquitin ligase complex
